Organism: Prunus avium
Source: SweetcherryCyc enzyme list, placed on PMN pathways by enzyme name (computationally predicted pathway/genome database)

Reactions in order:
1. L-leucine + 2-oxoglutarate <=> L-glutamate + 4-methyl-2-oxopentanoate (EC 2.6.1.6, 2.6.1.42)
   enzyme: leucine transaminase, encoded by PAV_SC0000700.1_G630.1.MK, PAV_SC0000978.1_G020.1.MK, PAV_SC0000167.1_G070.1.MK, PAV_CO3999585.1_G010.1.MK, PAV_CO4001803.1_G010.1.MK, PAV_CO4018043.1_G010.1.BR, PAV_SC0002893.1_G220.1.MK, PAV_SC0002893.1_G230.1.MK, PAV_SC0000568.1_G640.1.MK, PAV_SC0000568.1_G690.1.MK
2. 4-methyl-2-oxopentanoate + coenzyme A + NAD+ => isovaleryl-CoA + CO2 + NADH (EC 1.2.1.25)
   no enzyme is linked to this step in the database
3. isovaleryl-CoA + an oxidized electron-transfer flavoprotein + H+ => 3-methylcrotonyl-CoA + a reduced electron-transfer flavoprotein (EC 1.3.8.4)
   enzyme: isovaleryl-CoA dehydrogenase, encoded by PAV_SC0000094.1_G600.1.MK
4. 3-methylcrotonyl-CoA + hydrogen carbonate + ATP => 3-methylglutaconyl-CoA + ADP + phosphate + H+ (EC 6.4.1.4)
   enzyme: 3-methylcrotonyl-CoA carboxylase, encoded by PAV_SC0000983.1_G670.1.MK, PAV_SC0001141.1_G010.1.BR, PAV_CO3997365.1_G010.1.MK, PAV_SC0002234.1_G150.1.MK
5. H2O + 3-methylglutaconyl-CoA => (S)-3-hydroxy-3-methylglutaryl-CoA (EC 4.2.1.18)
   enzyme: methylglutaconyl-CoA hydratase, encoded by PAV_CO4071587.1_G010.1.BR, PAV_SC0000549.1_G1000.1.MK
6. (S)-3-hydroxy-3-methylglutaryl-CoA => acetoacetate + acetyl-CoA (EC 4.1.3.4)
   enzyme: hydroxymethylglutaryl-CoA lyase, encoded by PAV_SC0000247.1_G290.1.MK, PAV_CO4011487.1_G010.1.BR, PAV_SC0000553.1_G400.1.MK

Genes (20): PAV_SC0000700.1_G630.1.MK, PAV_SC0000978.1_G020.1.MK, PAV_SC0000167.1_G070.1.MK, PAV_CO3999585.1_G010.1.MK, PAV_CO4001803.1_G010.1.MK, PAV_CO4018043.1_G010.1.BR, PAV_SC0002893.1_G220.1.MK, PAV_SC0002893.1_G230.1.MK, PAV_SC0000568.1_G640.1.MK, PAV_SC0000568.1_G690.1.MK, PAV_SC0000094.1_G600.1.MK, PAV_SC0000983.1_G670.1.MK, PAV_SC0001141.1_G010.1.BR, PAV_CO3997365.1_G010.1.MK, PAV_SC0002234.1_G150.1.MK, PAV_CO4071587.1_G010.1.BR, PAV_SC0000549.1_G1000.1.MK, PAV_SC0000247.1_G290.1.MK, PAV_CO4011487.1_G010.1.BR, PAV_SC0000553.1_G400.1.MK

The pathway described above is: L-leucine degradation I

Identifier: LEU-DEG2-PWY
Pathway class: L-leucine Degradation
Evidence in the reference record: computational

Summary (from the reference record of this pathway):
In plants the branched-chain amino acids, leucine, isoleucine and valine, can be broken down. The end products of the catabolic pathways, acetyl-CoA, propionyl-CoA and acetoacetate, enter the TCA cycle to generate energy. The branched-chain amino acids promote their own degradations, but only during seed germination, senescence, or under sugar starvation. It suggests the degradation pathways provide alternative carbon sources for the plant during severe conditions. In addition, the branched-chain amino acids and their derived alpha-keto acids are cytotoxic. Thus the degradation pathways may be an important detoxification mechanism to prevent their build-up. Degradation of the three branched-chain amino acids shares the same enzymes for the initial steps. All the Arabidopsis enzymes for leucine degradation have been detected in mitochondria [PMID 14764908], suggesting a mitochondrial location of the pathway. A few later step enzymes for isoleucine and valine degradation were not detected in this organelle. Rather, they were found in peroxisomes. It is possible that the degradation of isoleucine and valine spans mitochondria and peroxisomes in Arabidopsis [PMID 14764908]. In some other plants including mung bean and sunflower, isolated peroxisomes can convert labeled branched-chain amino acids to propionyl- and acetyl-CoAs. It indicates peroxisomes could be the sole location of branched-chain amino acid degradation pathways in certain species [PMID 16666252, 16667190].
